Chorismate biosynthesis in Tritonibacter multivorans

Class: Metabolic intermediate biosynthesis. Proteins placed by automatic annotation (unreviewed entries).

Sub-pathway: chorismate from D-erythrose 4-phosphate and phosphoenolpyruvate
Step 1 of 7: 3-deoxy-7-phosphoheptulonate synthase (EC 2.5.1.54). Genes: aroG (TRM7557_01396, A0A0P1G6Y2)
  D-erythrose 4-phosphate + phosphoenolpyruvate + H2O = 7-phospho-2-dehydro-3-deoxy-D-arabino-heptonate + phosphate [RHEA:14717]
Step 2 of 7: 3-dehydroquinate synthase (EC 4.2.3.4). Genes: aroB (TRM7557_03744, A0A0P1GYL0)
  7-phospho-2-dehydro-3-deoxy-D-arabino-heptonate = 3-dehydroquinate + phosphate [RHEA:21968]
Step 3 of 7: 3-dehydroquinate dehydratase (EC 4.2.1.10). Genes: aroQ (TRM7557_03905, A0A0P1GJW6)
  3-dehydroquinate = 3-dehydroshikimate + H2O [RHEA:21096]
Step 4 of 7: shikimate dehydrogenase (NADP(+)) (EC 1.1.1.25). Genes: aroE (TRM7557_02514, A0A0P1GF28)
  shikimate + NADP(+) = 3-dehydroshikimate + NADPH + H(+) [RHEA:17737]
Step 5 of 7: shikimate kinase (EC 2.7.1.71). Genes: aroK (TRM7557_03743, A0A0P1GZQ5)
  shikimate + ATP = 3-phosphoshikimate + ADP + H(+) [RHEA:13121]
Step 6 of 7: 3-phosphoshikimate 1-carboxyvinyltransferase (EC 2.5.1.19). Genes: aroA (TRM7557_00542, A0A0N7LYT4)
  3-phosphoshikimate + phosphoenolpyruvate = 5-O-(1-carboxyvinyl)-3-phosphoshikimate + phosphate [RHEA:21256]
Step 7 of 7: chorismate synthase (EC 4.2.3.5). Genes: aroC (TRM7557_02386, A0A0N7M042)
  5-O-(1-carboxyvinyl)-3-phosphoshikimate = chorismate + phosphate [RHEA:21020]
